# Tryptophan metabolism - Arabidopsis thaliana (thale cress)
KEGG pathway ath00380
Organism: Arabidopsis thaliana (thale cress) (Eukaryotes > Plants > Eudicots > Mustard family)
Class: Metabolism > Amino acid metabolism

## Melatonin biosynthesis, plants, tryptophan => serotonin => melatonin (module M00936, partly present)
1. L-Tryptophan => Tryptamine. L-Tryptophan <=> Tryptamine + CO2 (R00685, EC 4.1.1.105, 4.1.1.28). Catalysed by aromatic-L-amino-acid/L-tryptophan decarboxylase: AAS (AT2G20340).
2. Tryptamine => Serotonin. Reaction R12659. No gene is listed for this step.
3. Serotonin => N-Acetylserotonin. Acetyl-CoA + Serotonin <=> CoA + N-Acetylserotonin (R02911, EC 2.3.1.87). Catalysed by aralkylamine N-acetyltransferase: AT1G26220, NSI (AT1G32070).
4. N-Acetylserotonin => Melatonin. S-Adenosyl-L-methionine + N-Acetylserotonin <=> S-Adenosyl-L-homocysteine + Melatonin (R03130, EC 2.1.1.4). Catalysed by caffeic acid 3-O-methyltransferase / acetylserotonin O-methyltransferase / flavone 3'-O-methyltransferase: OMT1 (AT5G54160); acetylserotonin O-methyltransferase, plant: AT4G35150, AT4G35160.

## Further reactions
  5-Hydroxy-L-tryptophan => Serotonin. 5-Hydroxy-L-tryptophan <=> Serotonin + CO2 (R02701, EC 4.1.1.28). Catalysed by aromatic-L-amino-acid/L-tryptophan decarboxylase: AAS.
  3-Hydroxyanthranilate => Cinnavalininate. 2 3-Hydroxyanthranilate + 4 Oxygen <=> Cinnavalininate + 2 Superoxide + 2 Hydrogen peroxide + 2 H+ (R02670, EC 1.11.1.6). Catalysed by catalase: CAT3 (AT1G20620), CAT1 (AT1G20630), CAT2 (AT4G35090).
  Indole-3-acetate => 2-Oxoindole-3-acetate. Indole-3-acetate + 2-Oxoglutarate + Oxygen <=> 2-Oxoindole-3-acetate + Succinate + CO2 (R12501, EC 1.14.11.-). Catalysed by 2-oxoglutarate-dependent dioxygenase: AT1G14120, AT1G14130.
  Indole-3-acetaldehyde => Indole-3-acetate. Indole-3-acetaldehyde + NAD+ + H2O <=> Indole-3-acetate + NADH + H+ (R02678, EC 1.2.1.3). Catalysed by aldehyde dehydrogenase (NAD+): ALDH2B7 (AT1G23800), ALDH3H1 (AT1G44170), ALDH2B4 (AT3G48000), ALDH22A1 (AT3G66658), ALDH3I1 (AT4G34240), ALDH3F1 (AT4G36250); aldehyde dehydrogenase family 7 member A1: ALDH7B4 (AT1G54100).
  Indole-3-acetaldehyde => Indole-3-acetate. Indole-3-acetaldehyde + Oxygen + H2O <=> Indole-3-acetate + Hydrogen peroxide (R02681, EC 1.2.3.7). Catalysed by indole-3-acetaldehyde oxidase: AAO2 (AT3G43600), AO1 (AT5G20960); benzaldehyde dehydrogenase (NAD+) / indole-3-acetaldehyde oxidase: AO4 (AT1G04580).
  Indolepyruvate => Indole-3-acetate. Indolepyruvate + NADPH + H+ + Oxygen <=> Indole-3-acetate + NADP+ + H2O + CO2 (R10181, EC 1.14.13.168). Catalysed by indole-3-pyruvate monooxygenase: YUC9 (AT1G04180), YUC3 (AT1G04610), YUC11 (AT1G21430), YUC10 (AT1G48910), YUC7 (AT2G33230), YUC2 (AT4G13260), YUC8 (AT4G28720), YUC1 (AT4G32540), YUC4 (AT5G11320), YUC6 (AT5G25620), YUC5 (AT5G43890).
  Indolepyruvate => L-Tryptophan. L-Methionine + Indolepyruvate <=> 4-Methylthio-2-oxobutanoic acid + L-Tryptophan (R12055, EC 2.6.1.-). Catalysed by aromatic aminotransferase: AT1G80360.
  (Indol-3-yl)acetamide => Indole-3-acetate. (Indol-3-yl)acetamide + H2O <=> Indole-3-acetate + Ammonia (R03096, EC 3.5.1.4). Catalysed by amidase: AMI1 (AT1G08980), AT4G34880.
  Indole-3-acetaldehyde oxime => 3-Indoleacetonitrile. Indole-3-acetaldehyde oxime <=> 3-Indoleacetonitrile + H2O (R04093, EC 4.8.1.3). Catalysed by indoleacetaldoxime dehydratase: CYP71A18 (AT1G11610), CYP71A12 (AT2G30750), CYP71A13 (AT2G30770).
  3-Indoleacetonitrile => Indole-3-acetate. 3-Indoleacetonitrile + 2 H2O <=> Indole-3-acetate + Ammonia (R03093, EC 3.5.5.1). Catalysed by nitrilase: NIT2 (AT3G44300), NIT1 (AT3G44310), NIT3 (AT3G44320).
  L-Tryptophan => Indolepyruvate. L-Tryptophan + Pyruvate <=> Indolepyruvate + L-Alanine (R10180, EC 2.6.1.99). Catalysed by L-tryptophan---pyruvate aminotransferase: TAR1 (AT1G23320), TAA1 (AT1G70560), TAR2 (AT4G24670).
  2-Oxoadipate => Glutaryl-CoA. 2-Oxoadipate + CoA + NAD+ <=> Glutaryl-CoA + CO2 + NADH + H+ (R01933, EC 1.2.1.-). Catalysed by dihydrolipoyl dehydrogenase: mtLPD1 (AT1G48030), LPD1 (AT3G16950), mtLPD2 (AT3G17240), AT4G16155; 2-oxoglutarate dehydrogenase E2 component (dihydrolipoamide succinyltransferase): AT4G26910, AT5G55070.
  Crotonoyl-CoA => (S)-3-Hydroxybutanoyl-CoA. (S)-3-Hydroxybutanoyl-CoA <=> Crotonoyl-CoA + H2O (R03026, EC 4.2.1.17). Catalysed by enoyl-CoA hydratase: ECHIA (AT4G16210).
  Acetoacetyl-CoA => Acetyl-CoA. 2 Acetyl-CoA <=> CoA + Acetoacetyl-CoA (R00238, EC 2.3.1.9). Catalysed by acetyl-CoA C-acetyltransferase: AACT1 (AT5G47720), ACAT2 (AT5G48230).
  5-Hydroxykynurenine => 5-Hydroxykynurenamine. 5-Hydroxykynurenamine + CO2 <=> 5-Hydroxykynurenine (R04909, EC 4.1.1.28). Catalysed by aromatic-L-amino-acid/L-tryptophan decarboxylase: AAS.
  5-Hydroxyindoleacetaldehyde => 5-Hydroxyindoleacetate. 5-Hydroxyindoleacetaldehyde + NAD+ + H2O <=> 5-Hydroxyindoleacetate + H+ + NADH (R04903, EC 1.2.1.3). Catalysed by aldehyde dehydrogenase (NAD+): ALDH2B7, ALDH3H1, ALDH2B4, ALDH22A1, ALDH3I1, ALDH3F1; aldehyde dehydrogenase family 7 member A1: ALDH7B4.

## Other genes on the map
  AT4G02405: S-adenosyl-L-methionine-dependent methyltransferases superfamily protein [K29202; EC 2.1.1.4]

## Compounds on the reference map, across all species
Acetyl-CoA; L-Tryptophan; Anthranilate; 2-Oxoadipate; L-Kynurenine; Indolepyruvate; Acetoacetyl-CoA; Tryptamine; Indole; Glutaryl-CoA; 3-Hydroxyanthranilate; Indole-3-acetaldehyde; 5-Hydroxy-L-tryptophan; Serotonin; Crotonoyl-CoA; Indole-3-acetate; Indole-3-ethanol; N-Acetylserotonin; 7,8-Dihydroxykynurenate; (S)-3-Hydroxybutanoyl-CoA; 7,8-Dihydro-7,8-dihydroxykynurenate; 4-(2-Aminophenyl)-2,4-dioxobutanoate; Melatonin; 4-Hydroxy-2-quinolinecarboxylic acid; 2-Aminophenol; 2-Aminophenoxazin-3-one; N-Acetylisatin; 2-Aminomuconate; N-Acetylindoxyl; Xanthurenic acid; (Indol-3-yl)acetamide; L-Formylkynurenine; 2,3-Dihydroxyindole; Indole-3-acetaldehyde oxime; 3-Indoleacetonitrile; 3-Hydroxy-L-kynurenine; (Indol-3-yl)glycolaldehyde; gamma-Oxalocrotonate; 2-Formylaminobenzaldehyde; Quinolinate; 2-Aminomuconate semialdehyde; 2-Amino-3-carboxymuconate semialdehyde; 5-Hydroxyindoleacetaldehyde; 5-Hydroxyindoleacetate; 3-Hydroxykynurenamine; 4,8-Dihydroxyquinoline; 5-Hydroxykynurenamine; 4,6-Dihydroxyquinoline; Cinnavalininate; 5-(3'-Carboxy-3'-oxopropenyl)-4,6-dihydroxypicolinate; Formyl-N-acetyl-5-methoxykynurenamine; 6-Hydroxymelatonin; 3-Methylindolepyruvate; 4-(2-Amino-3-hydroxyphenyl)-2,4-dioxobutanoate; 5-Hydroxyindolepyruvate; Formyl-5-hydroxykynurenamine; 5-Hydroxy-N-formylkynurenine; 5-Hydroxykynurenine; 4-(2-Amino-5-hydroxyphenyl)-2,4-dioxobutanoate; Formylanthranilate; 5-(2'-Formylethyl)-4,6-dihydroxypicolinate; 5-(2'-Carboxyethyl)-4,6-dihydroxypicolinate; 5-(3'-Carboxy-3'-oxopropyl)-4,6-dihydroxypicolinate; Indoxyl; 5-Methoxytryptamine; 5-Methoxyindoleacetate; 6-Hydroxykynurenate; 8-Methoxykynurenate; 3-Methoxyanthranilate; 5-Hydroxyindoleacetylglycine; 3-Methyldioxyindole; 2-Formaminobenzoylacetate; Glucobrassicin; N-Methylserotonin; N-Methyltryptamine; Skatole; Picolinic acid; Indolylmethylthiohydroximate; Indolylmethyl-desulfoglucosinolate; S-(Indolylmethylthiohydroximoyl)-L-cysteine; N-Hydroxyl-tryptamine; (R)-(Indol-3-yl)lactate; 2-Oxoindole-3-acetate; Didemethylasterriquinone D

## Related pathways
  Glycolysis / Gluconeogenesis; Phenylalanine, tyrosine and tryptophan biosynthesis; Nicotinate and nicotinamide metabolism

## References
  Woodward AW and Bartel B. Auxin: regulation, action, and interaction. Ann Bot 95:707-35 (2005) doi:10.1093/aob/mci083
